acyl-CoA hydrolysis

Organism: Phaseolus vulgaris
Source: CommonbeanCyc enzyme list, placed on PMN pathways by enzyme name (computationally predicted pathway/genome database)

Identifier: PWY-5148
Synonyms: acyl-CoA thioesterase pathway
Pathway class: Fatty Acid and Lipid Biosynthesis
Evidence in the reference record: experimental

Summary (from the reference record of this pathway):
Acyl-CoA thioesterase hydrolyzes fatty acyl-CoAs to free fatty acids. In eukaryotes, the enzyme activity has been detected in the cytosol, ER, mitochondrion and peroxisome. In prokaryotes, the enzymes activity is localized in the periplasm and cytosol. The physiological roles of acyl-CoA thioesterase remain unclear. Works in animal and yeast shed some preliminary clue about the involvement of the enzyme in fatty acid oxidation. ACH2 is the first cloned plant acyl-CoA thioesterase[PMID 14660652]. The gene is highly expressed in mature tissues rather than in germinating seedlings where fatty acid beta-oxidation predominantly occurs. It indicates the role of ACH2 is not linked to fatty acid oxidation.

Steps:
1. a 2,3,4-saturated fatty acyl CoA + H2O => a 2,3,4-saturated fatty acid + coenzyme A + H+ (EC 3.1.2.20; THIOESTER-RXN; location: periplasm (sensu Gram-negative Bacteria), cytosol)
   enzyme: acyl-CoA thioesterase, encoded by Phvul.008G050200, Phvul.008G073300, Phvul.010G093700, Phvul.010G148100, Phvul.008G065700, Phvul.009G160000, Phvul.003G058900, Phvul.010G098200, Phvul.008G263600

Genes (9): Phvul.008G050200, Phvul.008G073300, Phvul.010G093700, Phvul.010G148100, Phvul.008G065700, Phvul.009G160000, Phvul.003G058900, Phvul.010G098200, Phvul.008G263600
